Thymidylate biosynthesis in Methylovirgula ligni BW863

Genome GCF_004135935.1 (Alphaproteobacteria); 4 of 7 orthologous groups present.

- Dcd, dCTP deaminase (COG0717; EC 3.5.4.13): CWB41_RS00435 (WP_245411245.1, 358 aa)
  dCTP + H2O + H(+) = dUTP + NH4(+)
- Dut, dUTP pyrophosphatase (dUTPase) (COG0756; EC 3.6.1.23): CWB41_RS02065 (WP_115835644.1, 161 aa)
  dUTP + H2O = dUMP + diphosphate + H(+)
- ThyA, Thymidylate synthase (COG0207; EC 2.1.1.45): CWB41_RS06575 (WP_115835029.1, 301 aa)
  dUMP + (6R)-5,10-methylene-5,6,7,8-tetrahydrofolate = 7,8-dihydrofolate + dTMP
- Tmk, Thymidylate kinase (COG0125; EC 2.7.4.9): CWB41_RS14110 (WP_115837713.1, 232 aa)
  dTMP + ATP = dTDP + ADP
Not found in this genome: NrdD (COG1328), Dut2 (COG4508), ThyX (COG1351)
